Organism: Crossiella cryophila. Proteins placed by automatic annotation (unreviewed entries).

Sub-pathway: (S)-allantoin from urate
Step 1 of 3: factor independent urate hydroxylase (EC 1.7.3.3). Genes: HNR67_007743 (A0A7W7CI14)
  urate + O2 + H2O = 5-hydroxyisourate + H2O2 [RHEA:21368]

Pathway: urate degradation (purine metabolism) in Crossiella cryophila.
